One subsystem of model_VN_M9_vio-fad (27410/group-assignment-2021-group_1_vibrio_natriegens_2021), a genome-scale metabolic model of Vibrio natriegens NBRC 15636 = ATCC 14048 = DSM 759: 3 reactions and 5 genes.
The model file names no subsystems; reactions are grouped by the subsystem or pathway that their identifiers have in BiGG, VMH, KEGG or MetaCyc, so a group may be only a fragment of its pathway.

reaction | equation | compartment | EC | gene rule | PMID
Alcohol dehydrogenase  glycerol  NADP | D-Glyceraldehyde + H+ + Nicotinamide adenine dinucleotide phosphate - reduced → Glycerol + Nicotinamide adenine dinucleotide phosphate | cytosol | 1.1.1.72 | WP_020335920.1 | -
Dihydroxyacetone kinase | ATP + Dihydroxyacetone → ADP + Dihydroxyacetone phosphate + H+ | cytosol | 2.7.1.29 | WP_020334177.1 | -
D-Glyceraldehyde dehydrogenase | D-Glyceraldehyde + H2O + Nicotinamide adenine dinucleotide → (R)-Glycerate + 2 H+ + Nicotinamide adenine dinucleotide - reduced | cytosol | 1.2.1.3 | WP_014231945.1 or WP_020335441.1 or WP_024372674.1 | -

Subsystem: Glycerolipid metabolism